Pathway: Amino sugar and nucleotide sugar metabolism - Loxodonta africana (African savanna elephant)
KEGG pathway lav00520
Organism: Loxodonta africana (African savanna elephant) (Eukaryotes > Animals > Mammals > Proboscidea)
Derived from the reference map by orthology, which does not show that the pathway is active here.
Class: Metabolism > Glycan biosynthesis and metabolism

## UDP-GlcNAc biosynthesis, eukaryotes, Fru-6P => UDP-GlcNAc (module M00892, complete in this genome)
Step 1: D-Fructose 6-phosphate => D-Glucosamine 6-phosphate. L-Glutamine + D-Fructose 6-phosphate <=> L-Glutamate + D-Glucosamine 6-phosphate (R00768, EC 2.6.1.16). Catalysed by glutamine---fructose-6-phosphate transaminase (isomerizing): GFPT1 (100672633), GFPT2 (100676756).
Step 2: D-Glucosamine 6-phosphate => N-Acetyl-D-glucosamine 6-phosphate. Acetyl-CoA + D-Glucosamine 6-phosphate <=> CoA + N-Acetyl-D-glucosamine 6-phosphate (R02058, EC 2.3.1.4). Catalysed by glucosamine-phosphate N-acetyltransferase: GNPNAT1 (100676412).
Step 3: N-Acetyl-D-glucosamine 6-phosphate <=> N-Acetyl-alpha-D-glucosamine 1-phosphate (R08193, EC 5.4.2.3). Catalysed by phosphoacetylglucosamine mutase: PGM3 (100677516).
Step 4: N-Acetyl-alpha-D-glucosamine 1-phosphate => UDP-N-acetyl-alpha-D-glucosamine. UTP + N-Acetyl-alpha-D-glucosamine 1-phosphate <=> Diphosphate + UDP-N-acetyl-alpha-D-glucosamine (R00416, EC 2.7.7.23). Catalysed by UDP-N-acetylglucosamine/UDP-N-acetylgalactosamine diphosphorylase: UAP1 (100657458), UAP1L1 (100664908).

## UDP-Glc biosynthesis, Glc => UDP-Glc (module M00549, complete in this genome)
Step 1: alpha-D-Glucose => alpha-D-Glucose 6-phosphate. ATP + alpha-D-Glucose <=> ADP + alpha-D-Glucose 6-phosphate (R01786, EC 2.7.1.1, 2.7.1.2). Catalysed by hexokinase: HK2 (100660114), HK3 (100661681), HK1 (100669094), HKDC1 (100677445); glucokinase: GCK (100658238).
Step 2: alpha-D-Glucose 6-phosphate <=> D-Glucose 1-phosphate. D-Glucose 1-phosphate <=> alpha-D-Glucose 6-phosphate (R00959, EC 5.4.2.2). Catalysed by phosphoglucomutase: PGM1 (100667216); phosphoglucomutase / phosphopentomutase: PGM2 (100671091).
Step 3: D-Glucose 1-phosphate <=> UDP-glucose. UTP + D-Glucose 1-phosphate <=> Diphosphate + UDP-glucose (R00289, EC 2.7.7.9). Catalysed by UTP--glucose-1-phosphate uridylyltransferase: UGP2 (100659640).

## GDP-Man biosynthesis, Man => GDP-Man (module M01015, complete in this genome)
Step 1: D-Mannose => D-Mannose 6-phosphate. ATP + D-Mannose <=> ADP + D-Mannose 6-phosphate (R01326, EC 2.7.1.1). Catalysed by hexokinase: HK2, HK3, HK1, HKDC1.
Step 2: D-Mannose 6-phosphate <=> D-Mannose 1-phosphate (R01818, EC 5.4.2.8). Catalysed by phosphomannomutase: PMM1 (100658618), PMM2 (100666107).
Step 3: D-Mannose 1-phosphate <=> GDP-mannose. GTP + D-Mannose 1-phosphate <=> Diphosphate + GDP-mannose (R00885, EC 2.7.7.13). Catalysed by mannose-1-phosphate guanylyltransferase: GMPPA (100658934), GMPPB (100671939).

## UDP-Gal biosynthesis, Gal => UDP-Gal (module M00554, complete in this genome)
Step 1: alpha-D-Galactose => alpha-D-Galactose 1-phosphate. ATP + alpha-D-Galactose <=> ADP + alpha-D-Galactose 1-phosphate (R01092, EC 2.7.1.6). Catalysed by galactokinase: GALK1 (100671592).
Step 2: alpha-D-Galactose 1-phosphate <=> UDP-alpha-D-galactose. UDP-glucose + alpha-D-Galactose 1-phosphate <=> D-Glucose 1-phosphate + UDP-alpha-D-galactose (R00955, EC 2.7.7.12). Catalysed by UDPglucose--hexose-1-phosphate uridylyltransferase: GALT (100672221).

## GDP-L-Fuc biosynthesis, L-Fuc => GDP-L-Fuc (module M01001, complete in this genome)
Step 1: L-Fucose => L-Fucose 1-phosphate. ATP + L-Fucose <=> ADP + L-Fucose 1-phosphate (R03161, EC 2.7.1.52). Catalysed by fucokinase: FCSK (100672550).
Step 2: L-Fucose 1-phosphate <=> GDP-L-fucose. GTP + L-Fucose 1-phosphate <=> Diphosphate + GDP-L-fucose (R01951, EC 2.7.7.30). Catalysed by fucose-1-phosphate guanylyltransferase: FPGT (104846008).

## UDP-Xyl/L-Ara biosynthesis, UDP-Glc => UDP-Xyl => UDP-L-Ala (module M00997, partly present)
Step 1: UDP-glucose => UDP-glucuronate. UDP-glucose + H2O + 2 NAD+ <=> UDP-glucuronate + 2 NADH + 2 H+ (R00286, EC 1.1.1.22). Catalysed by UDPglucose 6-dehydrogenase: UGDH (100659822).
Step 2: UDP-glucuronate => UDP-D-xylose. UDP-glucuronate <=> UDP-D-xylose + CO2 (R01384, EC 4.1.1.35). Catalysed by UDP-glucuronate decarboxylase: UXS1 (100660689).
Step 3: UDP-D-xylose <=> UDP-L-arabinose. Reaction R01473. No gene is listed for this step.

## Further reactions
  N-Acetyl-alpha-D-galactosamine 1-phosphate <=> UDP-N-acetyl-D-galactosamine. UTP + N-Acetyl-alpha-D-galactosamine 1-phosphate <=> Diphosphate + UDP-N-acetyl-D-galactosamine (R10183, EC 2.7.7.83). Catalysed by UDP-N-acetylglucosamine/UDP-N-acetylgalactosamine diphosphorylase: UAP1, UAP1L1.
  N-Acetyl-D-glucosamine => N-Acetyl-D-glucosamine 6-phosphate. ATP + N-Acetyl-D-glucosamine <=> ADP + N-Acetyl-D-glucosamine 6-phosphate (R01201, EC 2.7.1.59). Catalysed by N-acetylglucosamine kinase: NAGK (100667033).
  D-Fructose 6-phosphate <=> D-Mannose 6-phosphate. D-Mannose 6-phosphate <=> D-Fructose 6-phosphate (R00772, EC 5.3.1.8). Catalysed by mannose-6-phosphate isomerase: MPI (100667321).
  UDP-glucose <=> UDP-alpha-D-galactose (R00291, EC 5.1.3.2). Catalysed by UDP-glucose 4-epimerase: GALE (100666947).
  D-Glucosamine 6-phosphate => D-Fructose 6-phosphate. D-Glucosamine 6-phosphate + H2O <=> D-Fructose 6-phosphate + Ammonia (R00765, EC 3.5.99.6). Catalysed by glucosamine-6-phosphate deaminase: GNPDA1 (100663478), GNPDA2 (100666079).
  Chitin => N-Acetyl-D-glucosamine. Chitin + H2O <=> N-Acetyl-D-glucosamine + Chitin (R01206, EC 3.2.1.14). Catalysed by chitinase: CHIA (100670610), CHIT1 (100677069).
  N-Acetyl-D-glucosamine <=> N-Acetyl-D-mannosamine (R01207, EC 5.1.3.8). Catalysed by N-acylglucosamine 2-epimerase: RENBP (100676746).
  N-Acetyl-D-mannosamine => N-Acetyl-D-mannosamine 6-phosphate. ATP + N-Acetyl-D-mannosamine <=> ADP + N-Acetyl-D-mannosamine 6-phosphate (R02705, EC 2.7.1.60). Catalysed by bifunctional UDP-N-acetylglucosamine 2-epimerase / N-acetylmannosamine kinase: GNE (100654579).
  N-Acetyl-D-glucosamine 6-phosphate => D-Glucosamine 6-phosphate. N-Acetyl-D-glucosamine 6-phosphate + H2O <=> D-Glucosamine 6-phosphate + Acetate (R02059, EC 3.5.1.25). Catalysed by N-acetylglucosamine-6-phosphate deacetylase: AMDHD2 (100668481).
  D-Glucosamine => D-Glucosamine 6-phosphate. ATP + D-Glucosamine <=> ADP + D-Glucosamine 6-phosphate (R01961, EC 2.7.1.1). Catalysed by hexokinase: HK2, HK3, HK1, HKDC1.
  Chitin => Chitobiose. Chitin + H2O <=> Chitobiose + Chitin (R02334, EC 3.2.1.14). Catalysed by chitinase: CHIA, CHIT1.
  Chitobiose => N-Acetyl-D-glucosamine. Chitobiose + H2O <=> 2 N-Acetyl-D-glucosamine (R00022, EC 3.2.1.52). Catalysed by hexosaminidase: HEXA (100661361), HEXB (100666725).
  alpha-D-Glucose 6-phosphate <=> beta-D-Fructose 6-phosphate (R02740, EC 5.3.1.9). Catalysed by glucose-6-phosphate isomerase: GPI (100655186).
  alpha-D-Glucose 6-phosphate <=> D-Fructose 6-phosphate (R13199, EC 5.3.1.9). Catalysed by glucose-6-phosphate isomerase: GPI.
  D-Fructose => D-Fructose 6-phosphate. ATP + D-Fructose <=> ADP + D-Fructose 6-phosphate (R00760, EC 2.7.1.1). Catalysed by hexokinase: HK2, HK3, HK1, HKDC1.
  N-Acetyl-D-galactosamine => N-Acetyl-alpha-D-galactosamine 1-phosphate. N-Acetyl-D-galactosamine + ATP <=> N-Acetyl-alpha-D-galactosamine 1-phosphate + ADP (R08967, EC 2.7.1.157). Catalysed by N-acetylgalactosamine kinase: GALK2 (100673716).

## Modules complete in this genome
  UDP-Glc biosynthesis, Glc => UDP-Glc (M00549)
  UDP-Gal biosynthesis, Gal => UDP-Gal (M00554)
  UDP-GlcNAc biosynthesis, eukaryotes, Fru-6P => UDP-GlcNAc (M00892)
  UDP-GlcNAc biosynthesis, GlcNAc => UDP-GlcNAc (M01003)
  GDP-Man biosynthesis, Man => GDP-Man (M01015)
  GDP-L-Fuc biosynthesis, L-Fuc => GDP-L-Fuc (M01001)
  GDP-Man biosynthesis, Fru-6P => GDP-Man (M01000)
